Transport, Inner Membrane in Neorhizobium galegae bv orientalis str HAMBI 540 (part 2 of 2)
Subsystem of EMBL GEMs Neorhizobium galegae bv orientalis str HAMBI 540, a genome-scale metabolic model of Neorhizobium galegae bv orientalis str HAMBI 540. It holds 142 reactions and 147 genes.
The model file names no subsystems; reactions are grouped by the subsystem or pathway that their identifiers have in BiGG, VMH, KEGG or MetaCyc, so a group may be only a fragment of its pathway.

76. Oxaloacetate transport via proton symport 2 H  periplasm (OAAt2_2pp)
   2 H+ [periplasm] + Oxaloacetate [periplasm] -> 2 H+ [cytosol] + Oxaloacetate [cytosol]
   Genes: WP_041366441.1

77. Orotate transport via proton symport (2 H) (periplasm) (OROTt2_2pp)
   2 H+ [periplasm] + Orotate [periplasm] -> 2 H+ [cytosol] + Orotate [cytosol]
   Genes: WP_041366441.1

78. Oxalate:Formate antiporter (periplasm) (OXFOt4pp)
   Formate [cytosol] + Oxalate [periplasm] <-> Oxalate [cytosol] + Formate [periplasm]
   Genes: WP_038592437.1

79. Phosphatidate transport via ABC system (n-C12:0, periplasm) (PA120abcpp)
   ATP [cytosol] + H2O [cytosol] + 1,2-didodecanoyl-sn-glycerol 3-phosphate [cytosol] -> ADP [cytosol] + H+ [cytosol] + Phosphate [cytosol] + 1,2-didodecanoyl-sn-glycerol 3-phosphate [periplasm]
   Genes: WP_038589411.1 or WP_041364589.1

80. Phosphatidate transport via ABC system (n-C14:0, periplasm) (PA140abcpp)
   ATP [cytosol] + H2O [cytosol] + 1,2-ditetradecanoyl-sn-glycerol 3-phosphate [cytosol] -> ADP [cytosol] + H+ [cytosol] + Phosphate [cytosol] + 1,2-ditetradecanoyl-sn-glycerol 3-phosphate [periplasm]
   Genes: WP_038589411.1 or WP_041364589.1

81. Phosphatidate transport via ABC system (n-C14:1, periplasm) (PA141abcpp)
   ATP [cytosol] + H2O [cytosol] + 1,2-ditetradec-7-enoyl-sn-glycerol 3-phosphate [cytosol] -> ADP [cytosol] + H+ [cytosol] + Phosphate [cytosol] + 1,2-ditetradec-7-enoyl-sn-glycerol 3-phosphate [periplasm]
   Genes: WP_038589411.1 or WP_041364589.1

82. Phosphatidate transport via ABC system (n-C16:0, periplasm) (PA160abcpp)
   ATP [cytosol] + H2O [cytosol] + 1,2-dihexadecanoyl-sn-glycerol 3-phosphate [cytosol] -> ADP [cytosol] + H+ [cytosol] + Phosphate [cytosol] + 1,2-dihexadecanoyl-sn-glycerol 3-phosphate [periplasm]
   Genes: WP_038589411.1 or WP_041364589.1

83. Phosphatidate transport via ABC system (n-C16:1, periplasm) (PA161abcpp)
   ATP [cytosol] + H2O [cytosol] + 1,2-dihexadec-9-enoyl-sn-glycerol 3-phosphate [cytosol] -> ADP [cytosol] + H+ [cytosol] + Phosphate [cytosol] + 1,2-dihexadec-9-enoyl-sn-glycerol 3-phosphate [periplasm]
   Genes: WP_038589411.1 or WP_041364589.1

84. Phosphatidate transport via ABC system (n-C18:0, periplasm) (PA180abcpp)
   ATP [cytosol] + H2O [cytosol] + 1,2-dioctadecanoyl-sn-glycerol 3-phosphate [cytosol] -> ADP [cytosol] + H+ [cytosol] + Phosphate [cytosol] + 1,2-dioctadecanoyl-sn-glycerol 3-phosphate [periplasm]
   Genes: WP_038589411.1 or WP_041364589.1

85. Phosphatidate transport via ABC system (n-C18:1, periplasm) (PA181abcpp)
   ATP [cytosol] + H2O [cytosol] + 1,2-dioctadec-11-enoyl-sn-glycerol 3-phosphate [cytosol] -> ADP [cytosol] + H+ [cytosol] + Phosphate [cytosol] + 1,2-dioctadec-11-enoyl-sn-glycerol 3-phosphate [periplasm]
   Genes: WP_038589411.1 or WP_041364589.1

86. Phenylacetic acid transport via sodium symport MSF (PACt3)
   Sodium [periplasm] + Phenylacetic acid [periplasm] <-> Sodium [cytosol] + Phenylacetic acid [cytosol]
   Genes: WP_038588660.1

87. Phosphatidylethanolamine transport via ABC system (n-C12:0, periplasm) (PE120abcpp)
   ATP [cytosol] + H2O [cytosol] + Phosphatidylethanolamine (didodecanoyl, n-C12:0) [cytosol] -> ADP [cytosol] + H+ [cytosol] + Phosphate [cytosol] + Phosphatidylethanolamine (didodecanoyl, n-C12:0) [periplasm]
   Genes: WP_038589411.1 or WP_041364029.1 or WP_041364589.1

88. Phosphatidylethanolamine transport via ABC system (n-C14:0, periplasm) (PE140abcpp)
   ATP [cytosol] + H2O [cytosol] + Phosphatidylethanolamine (ditetradecanoyl, n-C14:0) [cytosol] -> ADP [cytosol] + H+ [cytosol] + Phosphate [cytosol] + Phosphatidylethanolamine (ditetradecanoyl, n-C14:0) [periplasm]
   Genes: WP_038589411.1 or WP_041364589.1

89. Phosphatidylethanolamine transport via ABC system (n-C14:1, periplasm) (PE141abcpp)
   ATP [cytosol] + H2O [cytosol] + Phosphatidylethanolamine (ditetradec-7-enoyl, n-C14:1) [cytosol] -> ADP [cytosol] + H+ [cytosol] + Phosphate [cytosol] + Phosphatidylethanolamine (ditetradec-7-enoyl, n-C14:1) [periplasm]
   Genes: WP_038589411.1 or WP_041364589.1

90. Phosphatidylethanolamine transport via ABC system (n-C16:0, periplasm) (PE160abcpp)
   ATP [cytosol] + H2O [cytosol] + Phosphatidylethanolamine (dihexadecanoyl, n-C16:0) [cytosol] -> ADP [cytosol] + H+ [cytosol] + Phosphate [cytosol] + Phosphatidylethanolamine (dihexadecanoyl, n-C16:0) [periplasm]
   Genes: WP_038589411.1 or WP_041364029.1 or WP_041364589.1

91. Phosphatidylethanolamine transport via ABC system (n-C16:1, periplasm) (PE161abcpp)
   ATP [cytosol] + H2O [cytosol] + Phosphatidylethanolamine (dihexadec-9enoyl, n-C16:1) [cytosol] -> ADP [cytosol] + H+ [cytosol] + Phosphate [cytosol] + Phosphatidylethanolamine (dihexadec-9enoyl, n-C16:1) [periplasm]
   Genes: WP_038589411.1 or WP_041364029.1 or WP_041364589.1

92. Phosphatidylethanolamine transport via ABC system (n-C18:0, periplasm) (PE180abcpp)
   ATP [cytosol] + H2O [cytosol] + Phosphatidylethanolamine (dioctadecanoyl, n-C18:0) [cytosol] -> ADP [cytosol] + H+ [cytosol] + Phosphate [cytosol] + Phosphatidylethanolamine (dioctadecanoyl, n-C18:0) [periplasm]
   Genes: WP_038589411.1 or WP_041364029.1 or WP_041364589.1

93. Phosphatidylethanolamine transport via ABC system (n-C18:1, periplasm) (PE181abcpp)
   ATP [cytosol] + H2O [cytosol] + Phosphatidylethanolamine (dioctadec-11-enoyl, n-C18:1) [cytosol] -> ADP [cytosol] + H+ [cytosol] + Phosphate [cytosol] + Phosphatidylethanolamine (dioctadec-11-enoyl, n-C18:1) [periplasm]
   Genes: WP_038589411.1 or WP_041364029.1 or WP_041364589.1

94. Phosphatidylglycerol transport via ABC system (n-C12:0, periplasm) (PG120abcpp)
   ATP [cytosol] + H2O [cytosol] + Phosphatidylglycerol (didodecanoyl, n-C12:0) [cytosol] -> ADP [cytosol] + H+ [cytosol] + Phosphate [cytosol] + Phosphatidylglycerol (didodecanoyl, n-C12:0) [periplasm]
   Genes: WP_038589411.1 or WP_041364589.1

95. Phosphatidylglycerol transport via ABC system (n-C14:0, periplasm) (PG140abcpp)
   ATP [cytosol] + H2O [cytosol] + Phosphatidylglycerol (ditetradecanoyl, n-C14:0) [cytosol] -> ADP [cytosol] + H+ [cytosol] + Phosphate [cytosol] + Phosphatidylglycerol (ditetradecanoyl, n-C14:0) [periplasm]
   Genes: WP_038589411.1 or WP_041364589.1

96. Phosphatidylglycerol transport via ABC system (n-C14:1, periplasm) (PG141abcpp)
   ATP [cytosol] + H2O [cytosol] + Phosphatidylglycerol (ditetradec-7-enoyl, n-C14:1) [cytosol] -> ADP [cytosol] + H+ [cytosol] + Phosphate [cytosol] + Phosphatidylglycerol (ditetradec-7-enoyl, n-C14:1) [periplasm]
   Genes: WP_038589411.1 or WP_041364589.1

97. Phosphatidylglycerol transport via ABC system (n-C16:0, periplasm) (PG160abcpp)
   ATP [cytosol] + H2O [cytosol] + Phosphatidylglycerol (dihexadecanoyl, n-C16:0) [cytosol] -> ADP [cytosol] + H+ [cytosol] + Phosphate [cytosol] + Phosphatidylglycerol (dihexadecanoyl, n-C16:0) [periplasm]
   Genes: WP_038589411.1 or WP_041364589.1

98. Phosphatidylglycerol transport via ABC system (n-C16:1, periplasm) (PG161abcpp)
   ATP [cytosol] + H2O [cytosol] + Phosphatidylglycerol (dihexadec-9-enoyl, n-C16:1) [cytosol] -> ADP [cytosol] + H+ [cytosol] + Phosphate [cytosol] + Phosphatidylglycerol (dihexadec-9-enoyl, n-C16:1) [periplasm]
   Genes: WP_038589411.1 or WP_041364589.1

99. Phosphatidylglycerol transport via ABC system (n-C18:0, periplasm) (PG180abcpp)
   ATP [cytosol] + H2O [cytosol] + Phosphatidylglycerol (dioctadecanoyl, n-C18:0) [cytosol] -> ADP [cytosol] + H+ [cytosol] + Phosphate [cytosol] + Phosphatidylglycerol (dioctadecanoyl, n-C18:0) [periplasm]
   Genes: WP_038589411.1 or WP_041364589.1

100. Phosphatidylglycerol transport via ABC system (n-C18:1, periplasm) (PG181abcpp)
   ATP [cytosol] + H2O [cytosol] + Phosphatidylglycerol (dioctadec-11-enoyl, n-C18:1) [cytosol] -> ADP [cytosol] + H+ [cytosol] + Phosphate [cytosol] + Phosphatidylglycerol (dioctadec-11-enoyl, n-C18:1) [periplasm]
   Genes: WP_038589411.1 or WP_041364589.1

101. Phosphatidylglycerophosphate transport via ABC system (n-C12:0, periplasm) (PGP120abcpp)
   ATP [cytosol] + H2O [cytosol] + Phosphatidylglycerophosphate (didodecanoyl, n-C12:0) [cytosol] -> ADP [cytosol] + H+ [cytosol] + Phosphate [cytosol] + Phosphatidylglycerophosphate (didodecanoyl, n-C12:0) [periplasm]
   Genes: WP_038589411.1 or WP_041364029.1 or WP_041364589.1

102. Phosphatidylglycerophosphate transport via ABC system (n-C14:0, periplasm) (PGP140abcpp)
   ATP [cytosol] + H2O [cytosol] + Phosphatidylglycerophosphate (ditetradecanoyl, n-C14:0) [cytosol] -> ADP [cytosol] + H+ [cytosol] + Phosphate [cytosol] + Phosphatidylglycerophosphate (ditetradecanoyl, n-C14:0) [periplasm]
   Genes: WP_038589411.1 or WP_041364589.1

103. Phosphatidylglycerophosphate transport via ABC system (n-C14:1, periplasm) (PGP141abcpp)
   ATP [cytosol] + H2O [cytosol] + Phosphatidylglycerophosphate (ditetradec-7-enoyl, n-C14:1) [cytosol] -> ADP [cytosol] + H+ [cytosol] + Phosphate [cytosol] + Phosphatidylglycerophosphate (ditetradec-7-enoyl, n-C14:1) [periplasm]
   Genes: WP_038589411.1 or WP_041364589.1

104. Phosphatidylglycerophosphate transport via ABC system (n-C16:0, periplasm) (PGP160abcpp)
   ATP [cytosol] + H2O [cytosol] + Phosphatidylglycerophosphate (dihexadecanoyl, n-C16:0) [cytosol] -> ADP [cytosol] + H+ [cytosol] + Phosphate [cytosol] + Phosphatidylglycerophosphate (dihexadecanoyl, n-C16:0) [periplasm]
   Genes: WP_038589411.1 or WP_041364029.1 or WP_041364589.1

105. Phosphatidylglycerophosphate transport via ABC system (n-C16:1, periplasm) (PGP161abcpp)
   ATP [cytosol] + H2O [cytosol] + Phosphatidylglycerophosphate (dihexadec-9-enoyl, n-C16:1) [cytosol] -> ADP [cytosol] + H+ [cytosol] + Phosphate [cytosol] + Phosphatidylglycerophosphate (dihexadec-9-enoyl, n-C16:1) [periplasm]
   Genes: WP_038589411.1 or WP_041364029.1 or WP_041364589.1

106. Phosphatidylglycerophosphate transport via ABC system (n-C18:0, periplasm) (PGP180abcpp)
   ATP [cytosol] + H2O [cytosol] + Phosphatidylglycerophosphate (dioctadecanoyl, n-C18:0) [cytosol] -> ADP [cytosol] + H+ [cytosol] + Phosphate [cytosol] + Phosphatidylglycerophosphate (dioctadecanoyl, n-C18:0) [periplasm]
   Genes: WP_038589411.1 or WP_041364029.1 or WP_041364589.1

107. Phosphatidylglycerophosphate transport via ABC system (n-C18:1, periplasm) (PGP181abcpp)
   ATP [cytosol] + H2O [cytosol] + Phosphatidylglycerophosphate (dioctadec-11-enoyl, n-C18:1) [cytosol] -> ADP [cytosol] + H+ [cytosol] + Phosphate [cytosol] + Phosphatidylglycerophosphate (dioctadec-11-enoyl, n-C18:1) [periplasm]
   Genes: WP_038589411.1 or WP_041364029.1 or WP_041364589.1

108. Phosphate transport in via three Na+ symporter (periplasm) (PIt7ipp)
   3 Sodium [periplasm] + Phosphate [periplasm] -> 3 Sodium [cytosol] + Phosphate [cytosol]
   Genes: WP_038587233.1

109. Inorganic diphosphatase (one proton translocation) (periplasm) (PPA_1pp), EC 3.6.1.1
   H2O [cytosol] + Diphosphate [cytosol] -> 2 Phosphate [cytosol] + H+ [periplasm]
   Genes: WP_038585543.1

110. H+/Propionate symporter (periplasm) (PPAt2pp)
   H+ [periplasm] + Propionate (n-C3:0) [periplasm] -> H+ [cytosol] + Propionate (n-C3:0) [cytosol]

111. 3-phenylpropionate transport via proton symport, reversible (periplasm) (PPPNt2rpp)
   H+ [periplasm] + Phenylpropanoate [periplasm] <-> H+ [cytosol] + Phenylpropanoate [cytosol]
   Genes: WP_038586639.1

112. L-proline transport via ABC system (periplasm) (PROabcpp)
   ATP [cytosol] + H2O [cytosol] + L-Proline [periplasm] -> ADP [cytosol] + H+ [cytosol] + Phosphate [cytosol] + L-Proline [cytosol]
   Genes: (WP_038549479.1 and WP_038588442.1 and WP_038588445.1) or (WP_041365610.1 and WP_041365612.1 and WP_041365614.1) or (WP_041365610.1 and WP_041365612.1 and WP_041366175.1) or (WP_007763130.1 and WP_038586303.1 and WP_038586306.1 and WP_038586309.1)

113. L-proline reversible transport via proton symport (periplasm) (PROt2rpp)
   H+ [periplasm] + L-Proline [periplasm] <-> H+ [cytosol] + L-Proline [cytosol]
   Genes: WP_038591506.1

114. L-Prolinylglycine (Pro-Gly) transport via ABC system (periplasm) (PROGLYabcpp)
   ATP [cytosol] + H2O [cytosol] + L-Prolinylglycine [periplasm] -> ADP [cytosol] + H+ [cytosol] + Phosphate [cytosol] + L-Prolinylglycine [cytosol]
   Genes: WP_038591096.1 and WP_038591099.1 and WP_038594256.1 and WP_041365768.1 and WP_046600831.1

115. Putrescine transport via ABC system (periplasm) (PTRCabcpp), EC 3.6.3.31
   ATP [cytosol] + H2O [cytosol] + Putrescine [periplasm] -> ADP [cytosol] + H+ [cytosol] + Phosphate [cytosol] + Putrescine [cytosol]
   Genes: WP_041366197.1 or (WP_038539880.1 and WP_038583768.1 and WP_038583770.1 and WP_038583772.1) or (WP_038539880.1 and WP_038583770.1 and WP_038583772.1 and WP_038585100.1) or (WP_041364873.1 and WP_041364876.1 and WP_041366198.1 and WP_051909925.1)

116. D-ribose transport via ABC system (periplasm) (RIBabcpp), EC 3.6.3.17
   ATP [cytosol] + H2O [cytosol] + D-Ribose [periplasm] -> ADP [cytosol] + H+ [cytosol] + Phosphate [cytosol] + D-Ribose [cytosol]
   Genes: WP_041366260.1 or (WP_038586812.1 and WP_038590463.1 and WP_041366259.1) or (WP_038587840.1 and WP_038587843.1 and WP_080724917.1) or (WP_038590463.1 and WP_041365277.1 and WP_041366259.1) or (WP_038587840.1 and WP_038587843.1 and WP_080724917.1 and WP_080724918.1) or (WP_038587840.1 and WP_038588066.1 and WP_080724917.1 and WP_080724918.1)

117. Salmochelin S4 transport via ABC system periplasm (SALCHS4abcpp)
   ATP [cytosol] + H2O [cytosol] + Salmochelin-S4 [cytosol] -> ADP [cytosol] + H+ [cytosol] + Phosphate [cytosol] + Salmochelin-S4 [periplasm]
   Genes: WP_038590339.1 or WP_046602103.1 or WP_080724976.1

118. Sulfite transport via ABC system (periplasm) (SO3abcpp)
   ATP [cytosol] + H2O [cytosol] + Sulfite [periplasm] -> ADP [cytosol] + H+ [cytosol] + Phosphate [cytosol] + Sulfite [cytosol]
   Genes: WP_038584565.1 and WP_038584568.1 and WP_038584570.1 and WP_038584573.1

119. Spermidine transport via ABC system (periplasm) (SPMDabcpp), EC 3.6.3.31
   ATP [cytosol] + H2O [cytosol] + Spermidine [periplasm] -> ADP [cytosol] + H+ [cytosol] + Phosphate [cytosol] + Spermidine [cytosol]
   Genes: WP_041364873.1 and WP_041364876.1 and WP_041366198.1 and WP_051909925.1

120. Succinate transport via proton symport (2 H) (periplasm) (SUCCt2_2pp)
   2 H+ [periplasm] + Succinate [periplasm] -> 2 H+ [cytosol] + Succinate [cytosol]
   Genes: WP_041366441.1

121. Sulfoacetate transport via ABC system (periplasm) (SULFACabcpp)
   ATP [cytosol] + H2O [cytosol] + Sulfoacetate [periplasm] -> ADP [cytosol] + H+ [cytosol] + Phosphate [cytosol] + Sulfoacetate [cytosol]
   Genes: (WP_041366141.1 and WP_041366142.1 and WP_041366143.1) or (WP_041366142.1 and WP_041366143.1 and WP_080725162.1)

122. T4HCINNM transport via diffusion  periplasm (T4HCINNMtpp)
   Trans 4 Hydroxycinnamate [periplasm] <-> Trans 4 Hydroxycinnamate [cytosol]

123. Taurine transport via ABC system (periplasm) (TAURabcpp), EC 3.6.3.36
   ATP [cytosol] + H2O [cytosol] + Taurine [periplasm] -> ADP [cytosol] + H+ [cytosol] + Phosphate [cytosol] + Taurine [cytosol]
   Genes: (WP_038588862.1 and WP_041366411.1 and WP_080725073.1) or (WP_041364724.1 and WP_041365137.1 and WP_041366410.1) or (WP_041364727.1 and WP_041365134.1 and WP_041366410.1) or (WP_041365134.1 and WP_041365137.1 and WP_041366410.1) or (WP_041365134.1 and WP_041365139.1 and WP_041366410.1) or (WP_041365134.1 and WP_041366410.1 and WP_041366411.1) or (WP_041365137.1 and WP_041366410.1 and WP_046600622.1) or (WP_041366141.1 and WP_041366142.1 and WP_041366143.1)

124. L-tyrosine reversible transport via proton symport (periplasm) (TYRt2rpp)
   H+ [periplasm] + L-Tyrosine [periplasm] <-> H+ [cytosol] + L-Tyrosine [cytosol]
   Genes: WP_038590678.1

125. Urea transport via facilitate diffusion (periplasm) (UREAtpp)
   Urea [periplasm] <-> Urea [cytosol]

126. L-valine transport via ABC system (periplasm) (VALabcpp)
   ATP [cytosol] + H2O [cytosol] + L-Valine [periplasm] -> ADP [cytosol] + H+ [cytosol] + Phosphate [cytosol] + L-Valine [cytosol]
   Genes: (WP_007763130.1 and WP_038586303.1 and WP_038586306.1 and WP_038586309.1) or (WP_007753248.1 and WP_038588618.1 and WP_038591423.1 and WP_038591429.1 and WP_051909533.1) or (WP_038544603.1 and WP_038588457.1 and WP_038588618.1 and WP_038588946.1 and WP_038588949.1) or (WP_038544603.1 and WP_038588457.1 and WP_038588618.1 and WP_038588946.1 and WP_051909533.1) or (WP_038544603.1 and WP_038588457.1 and WP_038588946.1 and WP_038588949.1 and WP_038588951.1)

127. Vanillinproton symport transport (VNLNpp)
   H+ [periplasm] + Vanillin [periplasm] <-> H+ [cytosol] + Vanillin [cytosol]
   Genes: WP_038588379.1

128. D-xylose transport via ABC system (periplasm) (XYLabcpp)
   ATP [cytosol] + H2O [cytosol] + D-Xylose [periplasm] -> ADP [cytosol] + H+ [cytosol] + Phosphate [cytosol] + D-Xylose [cytosol]
   Genes: (WP_038543709.1 and WP_038543711.1 and WP_038588796.1) or (WP_038543711.1 and WP_038588796.1 and WP_038588799.1)

129. L-arginine transport via ABC system (periplasm) (ARGabcpp), EC 3.6.3.21
   ATP [cytosol] + H2O [cytosol] + L-Arginine [periplasm] -> ADP [cytosol] + L-Arginine [cytosol] + H+ [cytosol] + Phosphate [cytosol]
   Genes: (WP_038590951.1 and WP_041365513.1) or (WP_007763130.1 and WP_038586303.1 and WP_038586306.1 and WP_038586309.1)

130. L-arginine transport out via proton antiport (cytoplasm to periplasm) (ARGt3pp)
   L-Arginine [cytosol] + H+ [periplasm] -> H+ [cytosol] + L-Arginine [periplasm]
   Genes: WP_038585254.1

131. L-cysteine uptake via ABC system (periplasm) (CYSabcpp), EC 3.6.3.21
   ATP [cytosol] + H2O [cytosol] + L-Cysteine [periplasm] -> ADP [cytosol] + L-Cysteine [cytosol] + H+ [cytosol] + Phosphate [cytosol]
   Genes: WP_041363760.1 and WP_041365513.1 and WP_041366204.1

132. L-cysteine export via facilitated transport (CYStpp)
   L-Cysteine [cytosol] -> L-Cysteine [periplasm]
   Genes: WP_038587447.1 or WP_038587632.1 or WP_038587907.1

133. Glutathione export via ABC system (cytoplasm to periplasm) (GTHRDabc2pp)
   ATP [cytosol] + Reduced glutathione [cytosol] + H2O [cytosol] -> ADP [cytosol] + H+ [cytosol] + Phosphate [cytosol] + Reduced glutathione [periplasm]
   Genes: WP_038587830.1

134. Reduced glutathione via ABC system (periplasm) (GTHRDabcpp)
   ATP [cytosol] + H2O [cytosol] + Reduced glutathione [periplasm] -> ADP [cytosol] + Reduced glutathione [cytosol] + H+ [cytosol] + Phosphate [cytosol]
   Genes: (WP_038587740.1 and WP_038590488.1 and WP_038593297.1 and WP_038593547.1) or (WP_038587740.1 and WP_038590488.1 and WP_038593547.1 and WP_041364333.1)

135. Indole transport via proton symport, irreversible (periplasm) (INDOLEt2pp)
   H+ [cytosol] + Indole [cytosol] -> H+ [periplasm] + Indole [periplasm]
   Genes: WP_038591319.1 or (WP_038587355.1 and WP_038591322.1) or (WP_038590441.1 and WP_038591322.1)

136. Indole transport via proton symport, reversible (periplasm) (INDOLEt2rpp)
   H+ [periplasm] + Indole [periplasm] <-> H+ [cytosol] + Indole [cytosol]

137. L-lysine transport via ABC system (periplasm) (LYSabcpp), EC 3.6.3.21
   ATP [cytosol] + H2O [cytosol] + L-Lysine [periplasm] -> ADP [cytosol] + H+ [cytosol] + L-Lysine [cytosol] + Phosphate [cytosol]
   Genes: (WP_038590951.1 and WP_041365513.1) or (WP_038583841.1 and WP_038586551.1 and WP_038586553.1 and WP_046599270.1) or (WP_038586553.1 and WP_041365052.1 and WP_041365054.1 and WP_041366421.1)

138. L-lysine transport out via proton antiport (cytoplasm to periplasm) (LYSt3pp)
   L-Lysine [cytosol] + H+ [periplasm] -> H+ [cytosol] + L-Lysine [periplasm]
   Genes: WP_038585254.1 or WP_038590868.1

139. Melibiose transport in via symport (periplasm) (MELIBt2pp)
   H+ [periplasm] + Melibiose [periplasm] -> H+ [cytosol] + Melibiose [cytosol]

140. Melibiose transport in via antiport (periplasm) (MELIBt3ipp)
   Melibiose [cytosol] + H+ [periplasm] -> H+ [cytosol] + Melibiose [periplasm]
   Genes: WP_038584719.1 or WP_051909604.1

141. L-threonine transport via ABC system (periplasm) (THRabcpp)
   ATP [cytosol] + H2O [cytosol] + L-Threonine [periplasm] -> ADP [cytosol] + H+ [cytosol] + Phosphate [cytosol] + L-Threonine [cytosol]
   Genes: (WP_038544603.1 and WP_038588457.1 and WP_038588618.1 and WP_038588946.1 and WP_038588949.1) or (WP_038544603.1 and WP_038588457.1 and WP_038588618.1 and WP_038588946.1 and WP_051909533.1) or (WP_038544603.1 and WP_038588457.1 and WP_038588946.1 and WP_038588949.1 and WP_038588951.1)

142. L-threonine efflux transport via proton antiport (periplasm) (THRt2pp)
   L-Threonine [cytosol] + H+ [periplasm] -> H+ [cytosol] + L-Threonine [periplasm]
   Genes: WP_038583322.1 or WP_038591065.1